7,8-dihydroneopterin triphosphate biosynthesis in Canicola haemoglobinophilus

Class: Cofactor biosynthesis. Proteins placed by automatic annotation (unreviewed entries).

Sub-pathway: 7,8-dihydroneopterin triphosphate from GTP
Step 1 of 1: GTP cyclohydrolase I (EC 3.5.4.16). Genes: folE (NCTC1659_01863, A0A377HWA0)
  GTP + H2O = 7,8-dihydroneopterin 3'-triphosphate + formate + H(+) [RHEA:17473]
